Target: Serpinb6b
Organism: Rattus norvegicus (translated from human by orthology)
Identifier: A0A8I5ZQA7

Regulation collected from pathway and interaction resources:
- A0A0G2JSI8 regulates transcription of Serpinb6b [HTRIdb; PMID 20610535]
- A6HC66 regulates transcription of Serpinb6b [HTRIdb; PMID 19828020]
- Binding partners, no direction known: A6HND0 [HINT, HPRD; PMID 7548163, 8415716, 9851866]; A6JAL2 [BioGRID, HPRD, SPIKE; PMID 11745444, 10463585, 16189514]; A6JAL5 [BioGRID, HPRD, SPIKE; PMID 11745444, 10463585, 16189514]; ENSRNOG00000069479 [BioGRID, HPRD, SPIKE; PMID 11745444, 10463585, 16189514]; Klk1b3 [BioGRID, HPRD, SPIKE; PMID 11745444, 10463585, 16189514]; Klk1c12 [BioGRID, HPRD, SPIKE; PMID 11745444, 10463585, 16189514]; Klk1c2 [BioGRID, HPRD, SPIKE; PMID 11745444, 10463585, 16189514]; Klk1c3 [BioGRID, HPRD, SPIKE; PMID 11745444, 10463585, 16189514]; Klk1c4 [BioGRID, HPRD, SPIKE; PMID 11745444, 10463585, 16189514]; Klk1c6 [BioGRID, HPRD, SPIKE; PMID 11745444, 10463585, 16189514]; Klk1c9 [BioGRID, HPRD, SPIKE; PMID 11745444, 10463585, 16189514]; Klk5l1 [BioGRID, HPRD, SPIKE; PMID 11745444, 10463585, 16189514]; Plau [HPRD, SPIKE; PMID 7548163, 16189514]